(R)-pantothenate biosynthesis in Propionimicrobium lymphophilum ACS-093-V-SCH5

Class: Cofactor biosynthesis. Proteins placed by automatic annotation (unreviewed entries).

Sub-pathway: (R)-pantoate from 3-methyl-2-oxobutanoate
Step 2 of 2: 2-dehydropantoate 2-reductase (EC 1.1.1.169). Genes: HMPREF9306_01368 (S2WY43)
  (R)-pantoate + NADP(+) = 2-dehydropantoate + NADPH + H(+) [RHEA:16233]
